Gut microbiome atlas model msp_1841: One carbon pool by folate
Organism: unclassified Alistipes (metagenomic species pangenome msp_1841)
14 reactions.
The model file names no subsystems; reactions are grouped by the subsystem or pathway that their identifiers have in BiGG, VMH, KEGG or MetaCyc, so a group may be only a fragment of its pathway.

reaction | equation | compartment | EC | gene rule | PMID
rxn00684: 5,6,7,8-Tetrahydrofolate:NAD+ oxidoreductase | NADH + H+ + Dihydrofolate -> NAD + Tetrahydrofolate | cytosol | 1.5.1.3 | - | -
rxn12649: dihydrofolate reductase | 2 NADP + Tetrahydrofolate -> 2 NADPH + 2 H+ + Folate | cytosol | 1.5.1.3 | - | -
rxn14120: 5,6,7,8-Tetrahydrofolate:NAD+ oxidoreductase | 2 NAD + Tetrahydrofolate <-> 2 NADH + 2 H+ + Folate | cytosol | 1.5.1.3 | - | -
rxn00686: 5,6,7,8-Tetrahydrofolate:NADP+ oxidoreductase | NADPH + H+ + Dihydrofolate -> NADP + Tetrahydrofolate | cytosol | 1.5.1.3 | - | -
rxn00907: 5,10-methylenetetrahydrofolate:NADP+ oxidoreductase | NADP + 5-10-Methylenetetrahydrofolate <-> NADPH + 5-10-Methenyltetrahydrofolate | cytosol | 1.5.1.5 | - | -
rxn01211: 5,10-Methenyltetrahydrofolate 5-hydrolase(decyclizing) | H2O + 5-10-Methenyltetrahydrofolate <-> H+ + 10-Formyltetrahydrofolate | cytosol | 3.5.4.9, 6.3.4.3 | - | -
rxn06538: 10-Formyltetrahydrofolate:L-methionyl-tRNA N-formyltransferase | 10-Formyltetrahydrofolate + L-Methionyl-tRNA -> H+ + Tetrahydrofolate + N-Formylmethionyl-tRNA | cytosol | 2.1.2.9 | - | -
rxn01652: S-Aminomethyldihydrolipoylprotein:(6S)-tetrahydrofolate | H2O + 5-10-Methenyltetrahydrofolate <-> H+ + 5-Formyltetrahydrofolate | cytosol | 2.1.2.10 | - | -
rxn01653: 5-Formyltetrahydrofolate cyclo-ligase (ADP-forming) | ATP + 5-Formyltetrahydrofolate -> ADP + Phosphate + 5-10-Methenyltetrahydrofolate | cytosol | 6.3.3.2 | - | -
rxn03005 | H2O + 5-10-Methenyltetrahydrofolate + GAR -> 2 H+ + Tetrahydrofolate + N-Formyl-GAR | cytosol | 2.1.2.2 | - | -
rxn00910: 5-methyltetrahydrofolate:NADP+ oxidoreductase | NADPH + H+ + 5-10-Methylenetetrahydrofolate -> NADP + 5-Methyltetrahydrofolate | cytosol | 1.5.1.20, 1.7.99.5 | - | -
rxn01601: Dihydrofolate:NAD+ oxidoreductase | NAD + Dihydrofolate -> NADH + H+ + Folate | cytosol | 1.5.1.3 | - | -
rxn01602: Dihydrofolate:NADP+ oxidoreductase | NADP + Dihydrofolate -> NADPH + H+ + Folate | cytosol | 1.5.1.3 | - | -
rxn04954: 5-methyltetrahydrofolate:NAD+ oxidoreductase | NADH + H+ + 5-10-Methylenetetrahydrofolate -> NAD + 5-Methyltetrahydrofolate | cytosol | 1.5.1.20 | - | -